Carbohydrate-active enzymes of one genome, by CAZy family (locus or protein name [GenBank protein]).
Glycoside Hydrolases (GH) in 34 proteins; GlycosylTransferases (GT) in 41 proteins; Polysaccharide Lyases (PL) in 3 proteins; Carbohydrate Esterases (CE) in 4 proteins; Auxiliary Activitys (AA) in 1 proteins; Carbohydrate-Binding Modules (CBM) in 13 proteins

GH1
  FOY90_07870 [QDR19764.1]
GH3
  FOY90_29050 (BglX) [QDR23776.1]
  FOY90_21590 (NagZ) [QDR22371.1]
GH13
  FOY90_26795 [QDR23346.1]
  FOY90_26735 [QDR23334.1]
  FOY90_26790 (TreS) [QDR23345.1]
  FOY90_26600 (fragment) [QDR23310.1]
GH17+GT2
  FOY90_01150 [QDR18534.1]
GH18+CBM12
  FOY90_25910 [QDR23182.1]
GH19
  FOY90_14735 [QDR21079.1]
  FOY90_23070 [QDR22648.1]
GH23
  FOY90_22315 [QDR22511.1]
  FOY90_21510 [QDR22356.1]
  FOY90_17545 (MltF) [QDR21603.1]
  FOY90_07585 [QDR19710.1]
GH23+CBM50+CBM50+CBM50
  FOY90_28560 [QDR23687.1]
GH37
  FOY90_25350 (TreA) [QDR23071.1]
GH50
  FOY90_01800 [QDR18661.1]
GH73
  FOY90_01590 (FlgJ) [QDR18619.1]
GH77
  FOY90_26730 (MalQ) [QDR23333.1]
GH102
  FOY90_00850 [QDR18474.1]
GH103
  FOY90_16285 (MltB) [QDR21366.1]
  FOY90_16330 [QDR21374.1]
  FOY90_04935 (MltB) [QDR19232.1]
  FOY90_01110 [QDR18526.1]
GH166+CE21
  FOY90_21275 [QDR22310.1]
GH186
  FOY90_08660 [QDR19918.1]
GHnc
  FOY90_16290 [QDR21367.1]
  FOY90_26260 [QDR23247.1]
  FOY90_02255 [QDR18735.1]
  FOY90_21810 (MltG) [QDR22413.1]
GT1
  FOY90_18955 [QDR21878.1]
GT2
  FOY90_26240 [QDR23243.1]
  FOY90_18720 [QDR21832.1]
  FOY90_20815 [QDR22233.1]
  FOY90_08655 (MdoH) [QDR19917.1]
  FOY90_18655 (ArnC) [QDR21819.1]
  FOY90_01315 [QDR18564.1]
  FOY90_07025 [QDR19606.1]
  FOY90_08245 [QDR19836.1]
GT2+GT2
  FOY90_01535 [QDR18608.1]
GT4
  FOY90_10790 [QDR20324.1]
  FOY90_20840 [QDR22237.1]
  FOY90_21300 [QDR22315.1]
  FOY90_20490 [QDR22173.1]
  FOY90_26210 [QDR23239.1]
  FOY90_26215 [QDR23240.1]
  FOY90_10740 [QDR20314.1]
  FOY90_10750 [QDR20316.1]
  FOY90_26225 [QDR23241.1]
  FOY90_10785 [QDR20323.1]
  FOY90_10745 [QDR20315.1]
  FOY90_03230 [QDR18915.1]
  FOY90_08295 [QDR19846.1]
  FOY90_08265 [QDR19840.1]
  FOY90_04245 [QDR19101.1]
GT5
  FOY90_26720 (GlgA) [QDR24263.1]
GT9
  FOY90_08305 (WaaF) [QDR19848.1]
  FOY90_08300 (WaaC) [QDR19847.1]
GT19
  FOY90_18165 [QDR21726.1]
GT28
  FOY90_04770 (MurG) [QDR19202.1]
GT30
  FOY90_08185 [QDR19824.1]
GT35
  FOY90_26835 [QDR23354.1]
GT51
  FOY90_13420 (MtgA) [QDR20825.1]
  FOY90_08485 [QDR19884.1]
  FOY90_06400 (MrcB) [QDR19497.1]
GT83
  FOY90_18640 (ArnT) [QDR21816.1]
GT104
  FOY90_22385 (EarP) [QDR22523.1]
GT119
  FOY90_04775 (FtsW) [QDR19203.1]
  FOY90_16280 (RodA) [QDR24208.1]
GT121
  FOY90_08240 [QDR19835.1]
PL5
  FOY90_18690 [QDR21826.1]
PL7
  FOY90_28740 [QDR23717.1]
  FOY90_01130 [QDR18530.1]
CE4
  FOY90_30175 (PuuE) [QDR23993.1]
CE9
  FOY90_17580 (NagA) [QDR21610.1]
CE11
  FOY90_04740 [QDR19196.1]
AA10+CBM73
  FOY90_03180 (CbpD) [QDR18905.1]
CBM48+GH13
  FOY90_26725 (TreZ) [QDR24264.1]
  FOY90_26785 (GlgB) [QDR23344.1]
  FOY90_26745 (GlgX) [QDR23336.1]
CBM50
  FOY90_18265 [QDR21744.1]
  FOY90_09305 (LysM) [QDR20042.1]
  FOY90_11515 [QDR20463.1]
  FOY90_07835 [QDR19757.1]
  FOY90_07970 [QDR19781.1]
CBMnc+CBM22
  FOY90_23175 [QDR22668.1]

Together, these records describe Pseudomonas aeruginosa 243931.